# Lipid metabolism > lipid A biosynthesis > UDP-N-acetylglucosamine O-acyltransferase (LpxA)

Organism: Marchantia polymorpha
Source: MapMan bin assignment (PLAZA 5.0)

Genes assigned to this bin (1):
- Mapoly0014s0071

Identifier: 5.6.1
Parent bin: Lipid metabolism > lipid A biosynthesis
